RNA polymerase in Methanoculleus bourgensis

Genome GCF_900036045.1 (Euryarchaeota); 10 of 16 orthologous groups present.

- RpoA, DNA-directed RNA polymerase, alpha subunit/40 kD subunit (COG0202): MAB1_RS03030 (WP_062262073.1, 276 aa)
- RpoB, DNA-directed RNA polymerase, beta subunit/140 kD subunit (COG0085): MAB1_RS00935 (WP_062261210.1, 513 aa)
- RpoC, DNA-directed RNA polymerase, beta' subunit/160 kD subunit (COG0086): MAB1_RS00945 (WP_062261213.1, 882 aa), MAB1_RS00950 (WP_014866083.1, 390 aa)
- RpoF, DNA-directed RNA polymerase, subunit F (COG1460): MAB1_RS01560 (WP_062261452.1, 116 aa)
- RpoZ, DNA-directed RNA polymerase, subunit K/omega (COG1758): MAB1_RS03005 (WP_062262067.1, 55 aa)
- RPB5, DNA-directed RNA polymerase, subunit H, RpoH/RPB5 (COG2012): MAB1_RS00930 (WP_062261205.1, 83 aa)
- RPB7, DNA-directed RNA polymerase, subunit E'/Rpb7 (COG1095): MAB1_RS07150 (WP_062263712.1, 189 aa)
- RPB9, DNA-directed RNA polymerase, subunit M/Transcription elongation factor TFIIS (COG1594): MAB1_RS11355 (WP_014868092.1, 104 aa)
- RPB11, DNA-directed RNA polymerase, subunit L/RPAC2 (COG1761): MAB1_RS06910 (WP_083531438.1, 94 aa)
- RPC10, DNA-directed RNA polymerase, subunit RPC12/RpoP, contains C4-type Zn-finger (COG1996): MAB1_RS13820 (WP_014866671.1, 43 aa)
Not found in this genome: RpoD (COG0568), RpoE (COG1595), RpoE (COG3343), RpoEps (COG5503), RpoN (COG1508), FliA (COG1191)
